Organism: Homo sapiens

Predicted complexes listed under this subunit:
- [this subunit], SUN2 [hu.MAP3]
- SOWAHB, [this subunit] [hu.MAP3]
- [this subunit], ZNF821, S100A6, CDCA7L [hu.MAP3]
- [this subunit], ZNF821, S100A6, CTF1, CDCA7L [hu.MAP3]

Subunit: DIAPH2